Cell junction organization

Organism: Drosophila melanogaster
Source: Reactome R-DME-446728; GO: cell junction assembly (GO:0034329)

Inferred computationally, by protein orthology, from the curated human pathway; names of forms and residue numbers follow that pathway's proteins.

Part of: Cell-Cell communication
Contains the pathways:
- Type I hemidesmosome assembly
- Cell-cell junction organization
- Cell-extracellular matrix interactions

Members (sub-pathways included) (68): Actn, CG42304, Caf1-55, Cdc42, Cdep, Ced-12, Col4a1, CtBP, Diap1, Diap2, Dif, Dys, E(z), Fas3, Fit1, HDAC1, HUWE1, His2Av, His2B, His3, His3.3A, His3.3B, His4, Ilk, Itgbn, Nle, Pax, Rac1, Rel, RpL40, RpS27A, RtGEF, Set8, Spt, Sry-alpha, Su(var)3-3, Su(z)12, Tsp66E, Ubi-p5E, Ubi-p63E, Vav, Vinc, Zyx, alpha-Cat, arm, brm, btd, cdi, cher, cno, dl, drpr, ena, escl, eys, gro, ics, mbc, mew, mys, p120ctn, parvin, shot, sif, stck, twi, woc, zfh1